Lipopolysaccharide biosynthesis in Pontimicrobium aquaticum

Class: Bacterial outer membrane biogenesis. Proteins placed by automatic annotation (unreviewed entries).

Member: 3-deoxy-8-phosphooctulonate synthase (EC 2.5.1.55). Genes: E5167_07025 (A0A4V5LQR6)
  D-arabinose 5-phosphate + phosphoenolpyruvate + H2O = 3-deoxy-alpha-D-manno-2-octulosonate-8-phosphate + phosphate [RHEA:14053]
